# DNA replication - Bifidobacterium catenulatum subsp. kashiwanohense JCM 15439 = DSM 21854
KEGG pathway bks03030
Organism: Bifidobacterium catenulatum subsp. kashiwanohense JCM 15439 = DSM 21854 (Prokaryotes > Bacteria > Actinomycetota > Bifidobacterium)
Genes are placed on KEGG's reference pathway by orthology. The organism may not use every step.
Class: Genetic Information Processing > Replication and repair

## Genes
- BBKW_0914: putative exonuclease [K02342; EC 2.7.7.7]
- BBKW_1440: DNA polymerase III alpha subunit [K02337; EC 2.7.7.7]
- BBKW_0150: DNA polymerase III gamma and tau subunits [K02343; EC 2.7.7.7]
- BBKW_0166: DNA polymerase III delta' subunit [K02341; EC 2.7.7.7]
- BBKW_0930: DNA polymerase III delta subunit [K02340; EC 2.7.7.7]
- BBKW_0002: DNA polymerase III beta subunit [K02338; EC 2.7.7.7]
- BBKW_0131: replicative DNA helicase [K02314; EC 5.6.2.3]
- BBKW_0523: DNA primase [K02316; EC 2.7.7.101]
- BBKW_1713: hypothetical protein [K03111]
- BBKW_0485: conserved hypothetical protein [K03111]
- BBKW_1729: single-strand DNA-binding protein [K03111]
- BBKW_0391: ribonuclease H [K03469; EC 3.1.26.4]
- BBKW_0253: ribonuclease HII [K03470; EC 3.1.26.4]
- BBKW_1186: DNA ligase [K01972; EC 6.5.1.2]
